Clusters of the STRING functional association network
Organism: Streptomyces venezuelae ATCC 10712
Each line gives the genes, then the name.

SVEN_0094, nadA, SVEN_2673, SVEN_2674, SVEN_3231, SVEN_3232, SVEN_5402, SVEN_5496 -> Pyridine nucleotide biosynthesis, and Pyridine nucleotide biosynthetic process
SVEN_4024, SVEN_4026, SVEN_4027, SVEN_4028, SVEN_4029 -> Mixed, incl. Signal transduction histidine kinase, ChrS, and Corrinoid adenosyltransferase PduO/GlcC-like
SVEN_3877, SVEN_3878, SVEN_3879, SVEN_3880, SVEN_3881 -> Mixed, incl. Acetyltransferase (GNAT) domain, and Histidine kinase
SVEN_2608, SVEN_2609, SVEN_2610, SVEN_2611, SVEN_2612 -> Mixed, incl. Chitin metabolic process, and Putative sensor
SVEN_1969, SVEN_1970, SVEN_1971, SVEN_1972, SVEN_1973 -> Mixed, incl. Beta-lactamase, and Histidine kinase
SVEN_3438, SVEN_3440, SVEN_3441, SVEN_3442, SVEN_3443 -> Mixed, incl. GMP salvage, and Histidine kinase
SVEN_7307, SVEN_7308, SVEN_7309, SVEN_7310, SVEN_7311, SVEN_7312 -> Mixed, incl. Phenylacetic acid degradation-related domain, and Virulence factor BrkB
SVEN_3469, SVEN_3470, SVEN_3471, SVEN_3472, SVEN_3473, SVEN_3474 -> Mixed, incl. Protein of unknown function DUF998, and MftR, C-terminal
SVEN_5323, SVEN_5324, SVEN_5325, SVEN_5326, SVEN_5327 -> Mixed, incl. Glycerophosphoryl diester phosphodiesterase family, and S-adenosyl-L-methionine dependent methyltransferase, SAV2177 type
SVEN_1400, nadE, SVEN_4838, SVEN_6287, nadE-2 -> NAD(+) synthetase, and Sir2 family
SVEN_2190, SVEN_2191, SVEN_2192, SVEN_2193, SVEN_2194, SVEN_2195 -> Mixed, incl. Alpha/beta hydrolase, and Short C-terminal domain
SVEN_1460, SVEN_1461, SVEN_1463, SVEN_6815, SVEN_6816, SVEN_6817, SVEN_6818 -> Mixed, incl. Sodium/solute symporter, and Protein of unknown function DUF485
SVEN_3400, SVEN_3401, SVEN_3402, SVEN_3403, SVEN_3404, kynU, kynA, SVEN_3407, SVEN_3411, SVEN_3417, speE, SVEN_3419, SVEN_3420, SVEN_3421, SVEN_6673 -> Mixed, incl. Tryptophan catabolic process, and Spermidine synthase activity
SVEN_3400, SVEN_3401, SVEN_3402, SVEN_3403, SVEN_3404, kynU, kynA, SVEN_3407, SVEN_3411, SVEN_3417 -> Mixed, incl. Tryptophan catabolic process, and Domain of unknown function DUF3152
SVEN_3404, kynU, kynA, SVEN_3411, SVEN_3417 -> Tryptophan catabolic process, and Transmembrane secretion effector
speE, SVEN_3419, SVEN_3420, SVEN_3421, SVEN_6673 -> Mixed, incl. Spermidine synthase activity
SVEN_0048, SVEN_0049, SVEN_0050, SVEN_0051, SVEN_1508, SVEN_3288, SVEN_3289, SVEN_3290 -> Mixed, incl. Transmembrane signaling receptor activity, and Zinc-binding dehydrogenase
SVEN_3498, SVEN_3499, SVEN_3500, SVEN_3501, SVEN_3502, SVEN_3503, SVEN_3504, SVEN_3505, SVEN_3944, SVEN_3945, SVEN_3946, SVEN_3947, SVEN_3948 -> Mostly uncharacterized, incl. Lactoylglutathione lyase activity, and Heterophilic cell-cell adhesion via plasma membrane cell adhesion molecules
SVEN_3498, SVEN_3499, SVEN_3500, SVEN_3501, SVEN_3502, SVEN_3503 -> Mixed, incl. Lactoylglutathione lyase activity, and Thiazole synthase activity
SVEN_3944, SVEN_3945, SVEN_3946, SVEN_3947, SVEN_3948 -> Mixed, incl. Heterophilic cell-cell adhesion via plasma membrane cell adhesion molecules, and Glyoxalase/Bleomycin resistance protein/Dioxygenase superfamily
SVEN_0156, SVEN_0157, SVEN_1507, SVEN_1599, SVEN_1600, SVEN_1601, SVEN_3134, SVEN_4044, SVEN_4045, SVEN_4048, SVEN_4049, SVEN_4136, SVEN_4137, SVEN_4322, SVEN_4323, SVEN_4324, SVEN_4325, SVEN_4326, SVEN_4744, SVEN_4745, SVEN_4783, SVEN_4784, SVEN_4786, SVEN_4788, SVEN_4789, SVEN_4791, SVEN_5936, SVEN_6279, SVEN_6281, SVEN_6282, SVEN_6283, SVEN_6285, SVEN_6286, SVEN_6326, SVEN_6327 -> Mixed, incl. DNA dealkylation, and NADH:flavin oxidoreductase / NADH oxidase family
SVEN_1599, SVEN_1600, SVEN_1601, SVEN_4044, SVEN_4045, SVEN_4048, SVEN_4049, SVEN_4322, SVEN_4323, SVEN_4324, SVEN_4325, SVEN_4326, SVEN_4744, SVEN_4745, SVEN_4783, SVEN_4784, SVEN_4786, SVEN_4788, SVEN_4789, SVEN_4791, SVEN_5936, SVEN_6279, SVEN_6281, SVEN_6282, SVEN_6283, SVEN_6285, SVEN_6286 -> Mixed, incl. DNA dealkylation, and LOG family
SVEN_1599, SVEN_1600, SVEN_1601, SVEN_4322, SVEN_4323, SVEN_4324, SVEN_4325, SVEN_4326, SVEN_4744, SVEN_4745, SVEN_5936, SVEN_6279, SVEN_6281, SVEN_6282, SVEN_6283, SVEN_6285, SVEN_6286 -> Mixed, incl. DNA dealkylation, and SPOR domain
SVEN_4322, SVEN_4323, SVEN_4324, SVEN_4325, SVEN_4326, SVEN_5936, SVEN_6279, SVEN_6281, SVEN_6282, SVEN_6283, SVEN_6285, SVEN_6286 -> Mixed, incl. DNA dealkylation, and Telomere recombination
SVEN_5936, SVEN_6279, SVEN_6281, SVEN_6282, SVEN_6283, SVEN_6285, SVEN_6286 -> Mixed, incl. AlkA N-terminal domain, and Telomere recombination
SVEN_4322, SVEN_4323, SVEN_4324, SVEN_4325, SVEN_4326 -> Mixed, incl. 2OG-Fe(II) oxygenase superfamily, and Methylated-DNA--protein-cysteine methyltransferase
SVEN_2358, rsfS, SVEN_2360, nadD, SVEN_2362 -> Mixed, incl. Cytidyltransferase-like domain, and Translation regulation
SVEN_4783, SVEN_4784, SVEN_4786, SVEN_4788, SVEN_4789, SVEN_4791 -> Mixed, incl. LOG family, and Regulation of phosphorylation
SVEN_0156, SVEN_0157, SVEN_1507, SVEN_3134, SVEN_6326, SVEN_6327 -> Oxidoreductase Oye-like, and Transcriptional regulator MarR-type, conserved site
SVEN_0592, SVEN_0635, SVEN_0636, SVEN_0637, SVEN_1348, SVEN_1349, SVEN_1350, SVEN_1351, SVEN_1352, SVEN_1905, SVEN_1906, SVEN_1907, SVEN_1908, SVEN_1909, SVEN_1910, SVEN_2497, SVEN_2498, SVEN_2499, SVEN_2500, SVEN_3811, SVEN_3812, SVEN_3813, SVEN_3814, SVEN_4011, SVEN_4012, SVEN_4013, SVEN_4014, SVEN_4125, SVEN_4126, SVEN_4127, SVEN_5083, SVEN_5084, SVEN_5085, SVEN_5086, SVEN_5087, SVEN_5088, SVEN_5089, SVEN_5090, SVEN_5091, SVEN_5092, SVEN_5507, SVEN_5508, SVEN_5509, SVEN_5671, SVEN_5672, SVEN_5673, SVEN_5676, SVEN_5677, SVEN_5766, SVEN_5767, SVEN_6028, SVEN_6029 -> Mostly uncharacterized, incl. Signal transduction response regulator, citrate/malate metabolism, and DNA helicase, UvrD/REP type
SVEN_1348, SVEN_1349, SVEN_1350, SVEN_1351, SVEN_1352, SVEN_1905, SVEN_1906, SVEN_1907, SVEN_1908, SVEN_1909, SVEN_1910, SVEN_2497, SVEN_2498, SVEN_2499, SVEN_2500, SVEN_3811, SVEN_3812, SVEN_3813, SVEN_3814, SVEN_4125, SVEN_4126, SVEN_4127, SVEN_5083, SVEN_5084, SVEN_5085, SVEN_5086, SVEN_5087, SVEN_5088, SVEN_5089, SVEN_5090, SVEN_5091, SVEN_5092, SVEN_5507, SVEN_5508, SVEN_5509, SVEN_6028, SVEN_6029 -> Mostly uncharacterized, incl. Signal transduction response regulator, citrate/malate metabolism, and DNA helicase, UvrD/REP type
SVEN_1348, SVEN_1349, SVEN_1350, SVEN_1351, SVEN_1352, SVEN_4125, SVEN_4126, SVEN_4127, SVEN_5083, SVEN_5084, SVEN_5085, SVEN_5086, SVEN_5087, SVEN_5088, SVEN_5089, SVEN_5090, SVEN_5091, SVEN_5092, SVEN_5507, SVEN_5508, SVEN_5509, SVEN_6028, SVEN_6029 -> Mixed, incl. Signal transduction response regulator, citrate/malate metabolism, and DNA helicase, UvrD/REP type
SVEN_1348, SVEN_1349, SVEN_1350, SVEN_1351, SVEN_1352, SVEN_5083, SVEN_5084, SVEN_5085, SVEN_5086, SVEN_5507, SVEN_5508, SVEN_5509 -> Mixed, incl. Signal transduction response regulator, citrate/malate metabolism, and Single cache domain 3
SVEN_5083, SVEN_5084, SVEN_5085, SVEN_5086, SVEN_5507, SVEN_5508, SVEN_5509 -> Mixed, incl. Single cache domain 3, and Signal transduction response regulator, citrate/malate metabolism
SVEN_1348, SVEN_1349, SVEN_1350, SVEN_1351, SVEN_1352 -> Signal transduction response regulator, citrate/malate metabolism, and Two-component system
SVEN_4125, SVEN_4126, SVEN_4127, SVEN_5087, SVEN_5088, SVEN_5089, SVEN_5090, SVEN_5091, SVEN_5092, SVEN_6028, SVEN_6029 -> Mixed, incl. DNA helicase, UvrD/REP type, and Thioredoxin-like domain
SVEN_5087, SVEN_5088, SVEN_5089, SVEN_5090, SVEN_5091 -> Mixed, incl. Thioredoxin-like domain, and Helix_turn_helix ASNC type
SVEN_4125, SVEN_4126, SVEN_4127, SVEN_6028, SVEN_6029 -> DNA helicase, UvrD/REP type, and Glyoxalase/Bleomycin resistance protein/Dioxygenase superfamily
SVEN_1905, SVEN_1906, SVEN_1907, SVEN_1908, SVEN_1909, SVEN_1910, SVEN_2497, SVEN_2498, SVEN_2499, SVEN_2500, SVEN_3811, SVEN_3812, SVEN_3813, SVEN_3814 -> Mostly uncharacterized, incl. AAA ATPase domain, and GTP metabolic process
SVEN_2497, SVEN_2498, SVEN_2499, SVEN_2500, SVEN_3811, SVEN_3812, SVEN_3813, SVEN_3814 -> Mixed, incl. GTP metabolic process, and Domin of unknown function DUF5937
